Pathway: Oxidative phosphorylation - Methanosarcina thermophila TM-1
KEGG pathway mthr00190
Organism: Methanosarcina thermophila TM-1 (Prokaryotes > Archaea > Methanobacteriota > Methanosarcina)
Genes are placed on KEGG's reference pathway by orthology. The organism may not use every step.
Class: Metabolism > Energy metabolism

[Reactions]
- Succinate + Quinone => Fumarate + Hydroquinone. Quinone + Succinate <=> Hydroquinone + Fumarate (R02164, EC 1.3.5.1). Catalysed by succinate dehydrogenase flavoprotein subunit: MSTHT_0862; succinate dehydrogenase iron-sulfur subunit: MSTHT_0863.

[Other genes on the map]
- MSTHT_1456: Cytochrome d ubiquinol oxidase subunit I [K00425; EC 7.1.1.7]
- MSTHT_1457: Cytochrome d ubiquinol oxidase subunit II [K00426; EC 7.1.1.7]
- MSTHT_0749: Sodium-transporting ATPase subunit A [K02111; EC 7.1.2.2, 7.2.2.1]
- MSTHT_0742: ATP synthase beta chain [K02112; EC 7.1.2.2, 7.2.2.1]
- MSTHT_0750: Sodium-transporting ATPase subunit G [K02115]
- MSTHT_0743: ATP synthase epsilon chain [K02114]
- MSTHT_0746: Sodium-transporting ATPase subunit B [K02108]
- MSTHT_0748: ATP synthase B chain [K02109]
- MSTHT_0747: Sodium-transporting ATPase subunit E [K02110]
- MSTHT_2276: V-type ATP synthase subunit A [K02117; EC 7.1.2.2, 7.2.2.1]
- MSTHT_2277: V-type ATP synthase subunit B [K02118]
- MSTHT_2274: V-type ATP synthase subunit C [K02119]
- MSTHT_2278: V-type ATP synthase subunit D [K02120]
- MSTHT_2273: V-type ATP synthase subunit E [K02121]
- MSTHT_2275: V-type ATP synthase subunit F [K02122]
- MSTHT_2270: V-type ATP synthase subunit G [K02107]
- MSTHT_2271: V-type ATP synthase subunit I [K02123]
- MSTHT_2272: V-type ATP synthase subunit K [K02124]
- MSTHT_2185: Inorganic pyrophosphatase [K01507; EC 3.6.1.1]
- MSTHT_0782: Inorganic pyrophosphatase [K01507; EC 3.6.1.1]
- MSTHT_1876: Polyphosphate kinase [K00937; EC 2.7.4.1]

[Modules complete in this genome]
- V/A-type ATPase, prokaryotes (M00159)
